Organism: Solanum lycopersicum
Source: MapMan bin assignment (MapMan store resource 539)

Genes assigned to this bin (2):
- LOC101246403 (ATP-dependent Clp protease ATP-binding subunit CLPT1, chloroplastic)
- LOC101260161 (ATP-dependent Clp protease ATP-binding subunit CLPT2, chloroplastic)

MapMan bin: Protein homeostasis > proteolysis > serine-type peptidase activities > chloroplast Clp-type protease complex > plant-specific stabilizing component ClpT
Identifier: 19.4.2.9.3
Parent bin: Protein homeostasis > proteolysis > serine-type peptidase activities > chloroplast Clp-type protease complex
